# Biosynthesis of various plant secondary metabolites - Trichoderma reesei RUT C-30
KEGG pathway trr00999
Organism: Trichoderma reesei RUT C-30 (Eukaryotes > Fungi > Ascomycetes > Sordariomycetes)
Derived from the reference map by orthology, which does not show that the pathway is active here.
Class: Metabolism > Biosynthesis of other secondary metabolites

## Reactions
  L-Methionine => S-Adenosyl-L-methionine. Orthophosphate + Diphosphate + S-Adenosyl-L-methionine <=> ATP + L-Methionine + H2O (R00177, EC 2.5.1.6). Catalysed by S-adenosylmethionine synthetase: M419DRAFT_107551.
  cis-beta-D-Glucosyl-2-hydroxycinnamate => cis-2-Hydroxycinnamate. cis-beta-D-Glucosyl-2-hydroxycinnamate + H2O <=> cis-2-Hydroxycinnamate + D-Glucose (R04998, EC 3.2.1.21). Catalysed by beta-glucosidase: M419DRAFT_109567, M419DRAFT_122639, M419DRAFT_125268, M419DRAFT_136547, M419DRAFT_25095, M419DRAFT_74305, M419DRAFT_86704, M419DRAFT_8750.
  3-Dehydroshikimate => 3,5-Dehydroshikimate. 3-Dehydroshikimate + NADP+ <=> 3,5-Dehydroshikimate + NADPH + H+ (R12885, EC 1.1.1.25). Catalysed by pentafunctional AROM polypeptide: M419DRAFT_105065.

## Compounds on the reference map, across all species
S-Adenosyl-L-methionine; Acetyl-CoA; Oxaloacetate; L-Aspartate; L-Methionine; Phosphoenolpyruvate; L-Tryptophan; L-Phenylalanine; L-Tyrosine; Malonyl-CoA; Anthranilate; Agmatine; p-Coumaroyl-CoA; Chorismate; Prephenate; Caffeoyl-CoA; Geranylgeranyl diphosphate; Feruloyl-CoA; trans-Cinnamate; trans,trans-Farnesyl diphosphate; Indole; Shikimate; Coniferyl alcohol; Squalene; Bergaptol; Xanthotoxol; (S)-2,3-Epoxysqualene; 1-O-Galloyl-beta-D-glucose; 3-(2-Hydroxyphenyl)propanoate; Gallate; Scopolin; Bergapten; Scopoletin; trans-2-Hydroxycinnamate; Xanthotoxin; Isopimpinellin; Dihydrocoumarin; 3-Dehydroshikimate; 5-Hydroxyxanthotoxin; Indoleglycerol phosphate; p-Coumaroylagmatine; Pentagalloylglucose; DIMBOA-glucoside; trans-beta-D-Glucosyl-2-hydroxycinnamate; Nicotianamine; (+)-Pinoresinol; cis-2-Hydroxycinnamate; cis-beta-D-Glucosyl-2-hydroxycinnamate; Coumarin; Zeaxanthin; Dronabinol; Cannabidiol; Gramine; Hordatine A; Hordatine B; Crocetin; Crocin; beta-Amyrin; Echinocystic acid; Ginsenoside Rg1; Quillaic acid; Angelicin; Esculetin; Fraxetin; Marmesin; Psoralen; Scoparone; Umbelliferone; Deoxypodophyllotoxin; Dihydroanhydropodorhizol; Lariciresinol; Matairesinol; Cannabidiolic acid; Podophyllotoxin; 3-Hydroxyindolin-2-one; Indolin-2-one; 2'-Deoxymugineic acid; 3''-Deamino-3''-oxonicotianamine; Mugineic acid; 3-Epihydroxymugineic acid; 3-Epihydroxy-2'-deoxymugineic acid; HBOA; DIBOA; DIBOA-glucoside; Picrocrocin; Safranal; Oleanolic acid; trans-Crocetin (beta-D-glucosyl) (beta-D-gentibiosyl) ester; TRIBOA-glucoside; Isoscopoletin; Osthenol; Demethylsuberosin; Secoisolariciresinol; Feruloylagmatine; (+)-Columbianetin; Crocetin dialdehyde; (3S)-3-Hydroxycyclocitral; Dammarenediol-II; beta-D-Glucosyl crocetin; Bis(beta-D-glucosyl) crocetin; beta-D-Gentiobiosyl crocetin; Cannabigerolate; 3,5,7-Trioxododecanoyl-CoA; 2,4-Dihydroxy-6-pentylbenzoate; (-)-Lariciresinol; (-)-Pinoresinol; (+)-Secoisolariciresinol; Ginsenoside Rb1; Protopanaxadiol; Protopanaxatriol; Ginsenoside Rd; Ginsenoside Rg3; Ginsenoside F2; Ginsenoside F1; beta-Citraurin; Bursehernin; (-)-5'-Demethylyatein; Pluviatolide; 6-Hydroxyferuloyl-CoA; 3-(Aminomethyl)indole; (1H-Indol-3-yl)-N-methylmethanamine; Delta9-Tetrahydrocannabinolate; Sideretin; 2,4-Dihydroxycinnamoyl-CoA; Ginsenoside C-K; (20S)-Ginsenoside Rh2; Ginsenoside Rh1; Bergamottin; Epoxybergamottin; 6',7'-Dihydroxybergamottin; 3,5-Dehydroshikimate; 5,8-Dihydroxypsoralen; 8-Hydroxybergapten; 6,7,8-Trihydroxycoumarin; Quillaic acid 3-O-beta-D-glucuronide; Quillaic acid 3-O-beta-D-galactosyl-1,2-beta-D-glucuronide; Quillaic acid 3-O-beta-D-xylosyl-1,3-(beta-D-galactosyl-1,2)-beta-D-glucuronide; Quillaic acid 3-O-alpha-L-rhamnosyl-1,3-(beta-D-galactosyl-1,2)-beta-D-glucuronide; Quillaic acid 3-O-beta-D-xylosyl-1,3-(beta-D-galactosyl-1,2)-beta-D-glucuronide-28-O-beta-D-fucoside; Quillaic acid 3-O-alpha-L-rhamnosyl-1,3-(beta-D-galactosyl-1,2)-beta-D-glucuronide-28-O-beta-D-fucoside; Quillaic acid 3-O-beta-D-xylosyl-1,3-(beta-D-galactosyl-1,2)-beta-D-glucuronide-28-O-alpha-L-rhamnosyl-1,2-beta-D-fucoside; Quillaic acid 3-O-alpha-L-rhamnosyl-1,3-(beta-D-galactosyl-1,2)-beta-D-glucuronide-28-O-alpha-L-rhamnosyl-1,2-beta-D-fucoside; Quillaic acid 3-O-beta-D-xylosyl-1,3-(beta-D-galactosyl-1,2)-beta-D-glucuronide-28-O-beta-D-xylosyl-1,4-alpha-L-rhamnosyl-1,2-beta-D-fucoside; Quillaic acid 3-O-alpha-L-rhamnosyl-1,3-(beta-D-galactosyl-1,2)-beta-D-glucuronide-28-O-beta-D-xylosyl-1,4-alpha-L-rhamnosyl-1,2-beta-D-fucoside; Quillaic acid 3-O-beta-D-xylosyl-1,3-(beta-D-galactosyl-1,2)-beta-D-glucuronide-28-O-beta-D-xylosyl-1,3-beta-D-xylosyl-1,4-alpha-L-rhamnosyl-1,2-beta-D-fucoside; Quillaic acid 3-O-alpha-L-rhamnosyl-1,3-(beta-D-galactosyl-1,2)-beta-D-glucuronide-28-O-beta-D-xylosyl-1,3-beta-D-xylosyl-1,4-alpha-L-rhamnosyl-1,2-beta-D-fucoside; Quillaic acid 3-O-beta-D-xylosyl-1,3-(beta-D-galactosyl-1,2)-beta-D-glucuronide-28-O-beta-D-apiosyl-1,3-beta-D-xylosyl-1,4-alpha-L-rhamnosyl-1,2-beta-D-fucoside; Quillaic acid 3-O-alpha-L-rhamnosyl-1,3-(beta-D-galactosyl-1,2)-beta-D-glucuronide-28-O-beta-D-apiosyl-1,3-beta-D-xylosyl-1,4-alpha-L-rhamnosyl-1,2-beta-D-fucoside; Quillaic acid 3-O-beta-D-xylosyl-1,3-(beta-D-galactosyl-1,2)-beta-D-glucuronide 28-O-beta-D-apiosyl-1,3-beta-D-xylosyl-1,4-(beta-D-glucosyl-1,3)-alpha-L-rhamnosyl-1,2-(alpha-L-rhamnosyl-1,3)-4-O-acetyl-beta-D-fucoside

## Related pathways
  Glycolysis / Gluconeogenesis; Citrate cycle (TCA cycle); Cysteine and methionine metabolism; Phenylalanine, tyrosine and tryptophan biosynthesis; Terpenoid backbone biosynthesis
